Organism: Triticum turgidum
Source: MapMan bin assignment (PLAZA 5.0)

Genes assigned to this bin (2):
- TRITD5Av1G116540
- TRITD5Bv1G096420

MapMan bin: Amino acid metabolism > biosynthesis > glutamate family > glutamate-derived amino acids > arginine > carbamoyl phosphate synthetase heterodimer > small subunit
Identifier: 4.1.1.1.2.1.2
Parent bin: Amino acid metabolism > biosynthesis > glutamate family > glutamate-derived amino acids > arginine > carbamoyl phosphate synthetase heterodimer
